# Stmn4
Organism: Rattus norvegicus (translated from human by orthology)
Identifier: P63043
Protein name: Stathmin-4

Regulation collected from pathway and interaction resources:
1. Binding partners, no direction known: Immt [HPRD, SPIKE; PMID 16169070, 16713569]; Phip [HPRD, SPIKE; PMID 16169070]